# RNA processing > ribonuclease activities > RNA-dependent RNase P complex > component RPP38/POP3

Organism: Capsicum annuum
Source: MapMan bin assignment (PLAZA 5.0)

Genes assigned to this bin (1):
- CAN.G100.60

Identifier: 16.6.3.3
Parent bin: RNA processing > ribonuclease activities > RNA-dependent RNase P complex
